Clusters of the STRING functional association network
Organism: Chromohalobacter israelensis DSM 3043

Glyoxylate and dicarboxylate metabolism: CSAL_RS01445, CSAL_RS08120, CSAL_RS09355, gph, aceA, glcD, glcE, glcF, CSAL_RS13615, CSAL_RS13840, CSAL_RS14920, glcB, CSAL_RS16290
FAD-linked oxidase-like, C-terminal, and Oxidation: aceA, glcD, glcE, glcF, glcB
Lactate catabolic process, and Lactate oxidation: mdlC, CSAL_RS02030, CSAL_RS05505, CSAL_RS11785, CSAL_RS13595
Mixed, incl. Amino-acid betaine metabolic process, and Lipid oxidation: CSAL_RS01395, pcaF, fdxA, CSAL_RS03810, CSAL_RS04510, CSAL_RS04515, gbdR, CSAL_RS05065, CSAL_RS05070, dgcA, CSAL_RS05080, etfA, etfB, CSAL_RS05120, CSAL_RS05125, CSAL_RS05130, CSAL_RS05135, gbca, gbcB, CSAL_RS06620, CSAL_RS07665, betA1, betB, betI1, CSAL_RS07700, CSAL_RS08210, CSAL_RS08215, CSAL_RS08220, CSAL_RS09225, CSAL_RS10500, fadA, fadB, CSAL_RS12335, CSAL_RS12455, CSAL_RS12460, CSAL_RS12470, CSAL_RS12475, CSAL_RS12480, CSAL_RS12485, CSAL_RS12490, CSAL_RS13385, CSAL_RS13635, CSAL_RS14305, CSAL_RS14395, CSAL_RS15535, CSAL_RS16150, CSAL_RS16155, CSAL_RS16215
Mixed, incl. Lipid oxidation, and acyl-CoA dehydrogenase activity: CSAL_RS01395, pcaF, fdxA, CSAL_RS03810, CSAL_RS04510, CSAL_RS04515, gbdR, CSAL_RS05065, CSAL_RS05070, dgcA, CSAL_RS05080, etfA, etfB, CSAL_RS05120, CSAL_RS05125, CSAL_RS05130, CSAL_RS05135, gbca, gbcB, CSAL_RS06620, CSAL_RS07665, CSAL_RS08210, CSAL_RS08215, CSAL_RS08220, CSAL_RS09225, CSAL_RS10500, fadA, fadB, CSAL_RS12335, CSAL_RS13385, CSAL_RS13635, CSAL_RS14305, CSAL_RS15535, CSAL_RS16150, CSAL_RS16155
Mixed, incl. Enoyl-CoA hydratase/isomerase, and acyl-CoA dehydrogenase activity: CSAL_RS01395, pcaF, CSAL_RS07665, CSAL_RS08210, CSAL_RS08215, CSAL_RS08220, CSAL_RS10500, fadA, fadB, CSAL_RS12335, CSAL_RS13385, CSAL_RS14305, CSAL_RS15535, CSAL_RS16150, CSAL_RS16155
Thiolase, and Enoyl-CoA hydratase/isomerase: CSAL_RS01395, pcaF, CSAL_RS07665, CSAL_RS10500, fadA, fadB, CSAL_RS12335, CSAL_RS15535
Mixed, incl. Glycine betaine catabolic process, and Sarcosine oxidase activity: CSAL_RS03810, CSAL_RS04515, gbdR, CSAL_RS05065, CSAL_RS05070, dgcA, CSAL_RS05080, etfA, etfB, CSAL_RS05120, CSAL_RS05125, CSAL_RS05130, CSAL_RS05135, gbca, gbcB
Choline catabolic process, and Electron transfer flavoprotein domain: CSAL_RS05065, CSAL_RS05070, dgcA, CSAL_RS05080, etfA, etfB
Ribosomal small subunit biogenesis, and PUA domain superfamily: truB, rbfA, infB, nusA, rimP
Sarcosine oxidase activity, and Aminomethyltransferase-like: CSAL_RS04515, CSAL_RS05120, CSAL_RS05125, CSAL_RS05130, CSAL_RS05135
Mixed, incl. Glycine betaine biosynthetic process, and Class II aldolase/adducin N-terminal: betA1, betB, betI1, CSAL_RS07700, CSAL_RS12455, CSAL_RS12460, CSAL_RS12470, CSAL_RS12475, CSAL_RS12480, CSAL_RS12485, CSAL_RS12490, CSAL_RS14395, CSAL_RS16215
Mixed, incl. Ring hydroxylating alpha subunit (catalytic domain), and Transcription regulator HTH, AraC- type: CSAL_RS12455, CSAL_RS12460, CSAL_RS12475, CSAL_RS12480, CSAL_RS12490
Glycine betaine biosynthetic process: betA1, betB, betI1, CSAL_RS07700, CSAL_RS12470, CSAL_RS14395
Oxidative phosphorylation, and Cation:cation antiporter activity: CSAL_RS04505, CSAL_RS04620, CSAL_RS04625, CSAL_RS04630, CSAL_RS04635, CSAL_RS04640, CSAL_RS04645, Csal_0953, cyoA, cyoB, CSAL_RS04905, cyoD, cyoE, cydC, cydD, cydB, CSAL_RS10165, Csal_2002, CSAL_RS10170, CSAL_RS10175, CSAL_RS10180, CSAL_RS12985, CSAL_RS14845, nuoN, nuoM, nuoL, nuoK, nuoJ, nuoI, nuoH, nuoG, nuoF, nuoE, nuoC, nuoB, nuoA
Mixed, incl. Oxidoreduction-driven active transmembrane transporter activity, and NADH-ubiquinone/plastoquinone oxidoreductase chain 4L: CSAL_RS04505, CSAL_RS04620, CSAL_RS04625, CSAL_RS04630, CSAL_RS04635, CSAL_RS04640, CSAL_RS04645, cyoA, cyoB, CSAL_RS04905, cyoD, cyoE, CSAL_RS12985, CSAL_RS14845, nuoN, nuoM, nuoL, nuoK, nuoJ, nuoI, nuoH, nuoG, nuoF, nuoE, nuoC, nuoB, nuoA
Oxidoreduction-driven active transmembrane transporter activity, and Quinone: cyoA, cyoB, CSAL_RS04905, cyoD, cyoE, CSAL_RS12985, CSAL_RS14845, nuoN, nuoM, nuoL, nuoK, nuoJ, nuoI, nuoH, nuoG, nuoF, nuoE, nuoC, nuoB, nuoA
Quinone, and Proton-conducting membrane transporter: nuoN, nuoM, nuoL, nuoK, nuoJ, nuoI, nuoH, nuoG, nuoF, nuoE, nuoC, nuoB, nuoA
Quinone: nuoJ, nuoG, nuoF, nuoC, nuoB
ATP synthesis coupled electron transport, and 4Fe-4S dicluster domain: nuoN, nuoM, nuoL, nuoK, nuoI, nuoA
Oxidoreductase activity, acting on a heme group of donors: cyoA, cyoB, CSAL_RS04905, cyoD, cyoE
Cation:cation antiporter activity, and Proton-conducting membrane transporter: CSAL_RS04620, CSAL_RS04625, CSAL_RS04630, CSAL_RS04635, CSAL_RS04640, CSAL_RS04645
Aerobic electron transport chain, and ABC transporter transmembrane region: cydC, cydD, cydB, CSAL_RS10165, Csal_2002
Mixed, incl. Naphthalene degradation, and Esterase-like: fdhA, CSAL_RS04255, CSAL_RS05050, fghA, CSAL_RS07240, adhP, exaC
Phenylalanine, tyrosine and tryptophan biosynthesis, and Histidine biosynthesis: Csal_0095, serA, CSAL_RS01465, CSAL_RS01470, aroQ, hisC, hisF, hisA, hisH, hisB, hisE, aroK, aroB, CSAL_RS05035, CSAL_RS05300, CSAL_RS06390, CSAL_RS17175, CSAL_RS16890, truA, trpF, trpB, trpA, folC, CSAL_RS06435, CSAL_RS06440, hisZ, dadA, CSAL_RS06705, CSAL_RS08740, hisI, aroA, pheA, serC, hisD, hisG, aroQ-2, trpC, trpD, CSAL_RS11810, trpE, pabB, aroC, serB, CSAL_RS13630, aroE, CSAL_RS16000
Phenylalanine, tyrosine and tryptophan biosynthesis, and Histidine biosynthesis: Csal_0095, serA, CSAL_RS01465, CSAL_RS01470, aroQ, hisC, hisF, hisA, hisH, hisB, hisE, aroK, aroB, CSAL_RS05035, CSAL_RS05300, trpF, trpB, trpA, hisZ, dadA, CSAL_RS06705, CSAL_RS08740, hisI, aroA, pheA, serC, hisD, hisG, aroQ-2, trpC, trpD, CSAL_RS11810, trpE, pabB, aroC, serB, CSAL_RS13630, aroE, CSAL_RS16000
Phenylalanine, tyrosine and tryptophan biosynthesis, and Histidine biosynthesis: CSAL_RS01465, CSAL_RS01470, aroQ, hisC, hisF, hisA, hisH, hisB, hisE, aroK, aroB, CSAL_RS05300, trpF, trpB, trpA, hisZ, dadA, CSAL_RS06705, CSAL_RS08740, hisI, aroA, pheA, hisD, hisG, aroQ-2, trpC, trpD, CSAL_RS11810, trpE, pabB, aroC, CSAL_RS13630, aroE, CSAL_RS16000
Aromatic amino acid family metabolic process, and ADC synthase: CSAL_RS01470, aroQ, aroK, aroB, trpF, trpB, trpA, aroA, pheA, aroQ-2, trpC, trpD, CSAL_RS11810, trpE, pabB, aroC, CSAL_RS13630, aroE
Tryptophan biosynthesis: trpF, trpB, trpA, trpC, trpD, CSAL_RS11810, trpE
RNA polymerase, and Transcription termination: nusG, rpoB, rpoC, rpoA, rho, rpoD, rpoH, pnp, greA, rpoZ
Chorismate metabolic process: aroK, aroB, aroA, pheA, aroC
Histidine metabolism, and Phenylalanine metabolism: CSAL_RS01465, hisC, hisF, hisA, hisH, hisB, hisE, CSAL_RS05300, hisZ, dadA, CSAL_RS06705, CSAL_RS08740, hisI, hisD, hisG, CSAL_RS16000
Histidine biosynthesis: hisF, hisA, hisH, hisB, hisE, hisI
RNA polymerase: rpoB, rpoC, rpoA, rpoD, rpoZ
Phenylalanine metabolism: CSAL_RS01465, CSAL_RS05300, dadA, CSAL_RS06705, CSAL_RS08740, CSAL_RS16000
L-serine biosynthetic process, and Gluconeogenesis: Csal_0095, serA, CSAL_RS05035, serC, serB
Peptidoglycan binding, and Toxin biosynthetic process: CSAL_RS16890, truA, folC, CSAL_RS06435, CSAL_RS06440
Mixed, incl. Arginine metabolic process, and Lysine biosynthesis: CSAL_RS00160, CSAL_RS02780, thpD, speA, thrB, CSAL_RS02880, dapE, dapD, CSAL_RS02895, dapC, CSAL_RS03225, argA, CSAL_RS16870, argE, ectA, ectB, ectC, argG, argF, argJ, asd, argC, CSAL_RS13775, CSAL_RS13785, CSAL_RS13790, CSAL_RS13820, doeB, doeA, ehuR, astE, CSAL_RS14185, astB, astD, astA, CSAL_RS14205, argD, CSAL_RS14215, CSAL_RS14220, dapA, argB, thrC, CSAL_RS15215, dapB, argH
Arginine metabolic process, and Diaminopimelate biosynthetic process: CSAL_RS00160, CSAL_RS02780, speA, CSAL_RS02880, dapE, dapD, CSAL_RS02895, dapC, argA, CSAL_RS16870, argE, argG, argF, argJ, argC, astE, CSAL_RS14185, astB, astD, astA, CSAL_RS14205, argD, CSAL_RS14215, CSAL_RS14220, argB, argH
Arginine biosynthesis, and Diaminopimelate biosynthetic process: CSAL_RS00160, CSAL_RS02880, dapE, dapD, CSAL_RS02895, dapC, argA, argE, argG, argF, argJ, argC, argD, argB, argH
